AGORA2 Silanimonas lenta DSM 16282: Glutathione metabolism
Organism: Silanimonas lenta DSM 16282
7 reactions and 11 genes.

- L-3-Cyanoalanine + L-glutamate + proton ⇌ gamma-Glutamyl-beta-cyanoalanine + Water in the cytosol. (5-Glutamyl)-peptide:amino-acid 5-glutamyltransferase (EC 2.3.2.2), encoded by g.207277.CDS.406 or g.207277.CDS.114.
- L-3-Cyanoalanine + L-glutamate + 2 proton → gamma-Glutamyl-3-aminopropiononitrile + Carbon dioxide + Water in the cytosol. (5-Glutamyl)-peptide:amino-acid 5-glutamyltransferase (EC 2.3.2.2), encoded by g.207277.CDS.406 or g.207277.CDS.114.
- L-cysteinylglycine + Water → L-cysteine + Glycine in the cytosol. Alanyl Aminopeptidase (Cys-Gly) (EC 3.4.11.1, 3.4.11.2, 3.4.11.23, 3.4.13.-, 3.4.13.18), encoded by g.207277.CDS.1216 or g.207277.CDS.1841 or g.207277.CDS.468 or g.207277.CDS.2046 or g.207277.CDS.1600 or g.207277.CDS.2046.
- ATP + L-cysteine + L-glutamate → ADP + gamma-L-Glutamyl-L-cysteine + proton + hydrogenphosphate in the cytosol. Gamma-Glutamylcysteine Synthetase (EC 6.3.2.2), encoded by g.207277.CDS.2324.
- ATP + gamma-L-Glutamyl-L-cysteine + Glycine → ADP + Reduced glutathione + proton + hydrogenphosphate in the cytosol. Glutathione Synthetase (EC 6.3.2.3), encoded by g.207277.CDS.1683.
- 2 Reduced glutathione + Hydrogen peroxide → Oxidized glutathione + 2 Water in the cytosol. Glutathione Peroxidase (EC 1.11.1.9), encoded by (g.207277.CDS.954 or g.207277.CDS.575) or (g.207277.CDS.954 or g.207277.CDS.575).
- L-cysteinylglycine + L-glutamate → Reduced glutathione + Water in the cytosol. Gamma-glutamyltransferase (EC 2.3.2.2), encoded by g.207277.CDS.114 or g.207277.CDS.406.